Pathway: Fatty acid biosynthesis - Maricaulis maris
KEGG pathway mmr00061
Organism: Maricaulis maris (Prokaryotes > Bacteria > Alphaproteobacteria > Maricaulis)
The steps and any description are KEGG's general ones. This genome's genes are matched to them by orthology.
Only part of this genome's gene assignments is listed here.
Class: Metabolism > Lipid metabolism

[Reactions]
- Acetyl-[acyl-carrier protein] + Malonyl-[acyl-carrier protein] => Acetoacetyl-[acp]. Acetyl-[acyl-carrier protein] + Malonyl-[acyl-carrier protein] <=> Acetoacetyl-[acp] + CO2 + Acyl-carrier protein (R04355, EC 2.3.1.41). Catalysed by 3-oxoacyl-[acyl-carrier-protein] synthase I: Mmar10_3059.
- Butyryl-[acp] + Malonyl-[acyl-carrier protein] => 3-Oxohexanoyl-[acp]. Butyryl-[acp] + Malonyl-[acyl-carrier protein] <=> 3-Oxohexanoyl-[acp] + CO2 + Acyl-carrier protein (R04952, EC 2.3.1.41). Catalysed by 3-oxoacyl-[acyl-carrier-protein] synthase I: Mmar10_3059.
- Hexanoyl-[acp] + Malonyl-[acyl-carrier protein] => 3-Oxooctanoyl-[acp]. Hexanoyl-[acp] + Malonyl-[acyl-carrier protein] <=> 3-Oxooctanoyl-[acp] + CO2 + Acyl-carrier protein (R04957, EC 2.3.1.41). Catalysed by 3-oxoacyl-[acyl-carrier-protein] synthase I: Mmar10_3059.
- Octanoyl-[acp] + Malonyl-[acyl-carrier protein] => 3-Oxodecanoyl-[acp]. Octanoyl-[acp] + Malonyl-[acyl-carrier protein] <=> 3-Oxodecanoyl-[acp] + CO2 + Acyl-carrier protein (R04960, EC 2.3.1.41). Catalysed by 3-oxoacyl-[acyl-carrier-protein] synthase I: Mmar10_3059.
- Decanoyl-[acp] + Malonyl-[acyl-carrier protein] => 3-Oxododecanoyl-[acp]. Decanoyl-[acp] + Malonyl-[acyl-carrier protein] <=> 3-Oxododecanoyl-[acp] + CO2 + Acyl-carrier protein (R04963, EC 2.3.1.41). Catalysed by 3-oxoacyl-[acyl-carrier-protein] synthase I: Mmar10_3059.
- Dodecanoyl-[acyl-carrier protein] + Malonyl-[acyl-carrier protein] => 3-Oxotetradecanoyl-[acp]. Dodecanoyl-[acyl-carrier protein] + Malonyl-[acyl-carrier protein] <=> 3-Oxotetradecanoyl-[acp] + CO2 + Acyl-carrier protein (R04726, EC 2.3.1.41). Catalysed by 3-oxoacyl-[acyl-carrier-protein] synthase I: Mmar10_3059.
- Tetradecanoyl-[acp] + Malonyl-[acyl-carrier protein] => 3-Oxohexadecanoyl-[acp]. Tetradecanoyl-[acp] + Malonyl-[acyl-carrier protein] <=> 3-Oxohexadecanoyl-[acp] + CO2 + Acyl-carrier protein (R04968, EC 2.3.1.41). Catalysed by 3-oxoacyl-[acyl-carrier-protein] synthase I: Mmar10_3059.
- Acetyl-CoA + Malonyl-[acyl-carrier protein] => Acetoacetyl-[acp]. Acetyl-CoA + Malonyl-[acyl-carrier protein] <=> Acetoacetyl-[acp] + CoA + CO2 (R10707, EC 2.3.1.180). Catalysed by 3-oxoacyl-[acyl-carrier-protein] synthase III: Mmar10_1523.
- Acyl-[acyl-carrier protein] + Malonyl-[acyl-carrier protein] => 3-Oxoacyl-[acyl-carrier protein]. Acyl-[acyl-carrier protein] + Malonyl-[acyl-carrier protein] <=> 3-Oxoacyl-[acyl-carrier protein] + CO2 + Acyl-carrier protein (R02768, EC 2.3.1.41). Catalysed by 3-oxoacyl-[acyl-carrier-protein] synthase I: Mmar10_3059.
- Hexadecanoyl-[acp] + Malonyl-[acyl-carrier protein] => 3-Oxostearoyl-[acp]. Hexadecanoyl-[acp] + Malonyl-[acyl-carrier protein] <=> 3-Oxostearoyl-[acp] + Acyl-carrier protein + CO2 (R07762, EC 2.3.1.41). Catalysed by 3-oxoacyl-[acyl-carrier-protein] synthase I: Mmar10_3059.

[Modules complete in this genome]
- Fatty acid biosynthesis, elongation (M00083)
